Plant polysaccharide degradation in Escherichia coli ERR2221227
Subsystem of AGORA2 Escherichia coli ERR2221227, a genome-scale metabolic model of Escherichia coli ERR2221227, version 2.01. It holds 3 reactions and 1 gene.

1. a-galactosidase (melibiose) (GALS3), EC 3.2.1.22
   Water + Melibiose => D-Galactose + D-glucose  (cytosol)
   Genes: ERR2221227.contigs.RAST.CDS.638
   MetaNetX MNXR93706

2. a-galactosidase (stachyose) (STYSGH), EC 3.2.1.22
   Water + Stachyose <=> D-Galactose + Raffinose  (cytosol)
   Genes: ERR2221227.contigs.RAST.CDS.638
   MetaNetX MNXR35877

3. Raffinose galactohydrolase (RAFGH), EC 3.2.1.22
   Water + Raffinose => D-Galactose + Sucrose  (cytosol)
   Genes: ERR2221227.contigs.RAST.CDS.638
   MetaNetX MNXR32322